Organism: Citrus clementina
Source: MapMan bin assignment (PLAZA 5.0)

Genes assigned to this bin (8):
Ciclev10028007m.g LOC18031197 LOC18033661 LOC18036909 LOC18037511 LOC18039598 LOC18045372 LOC18045379

MapMan bin: Protein homeostasis > protein quality control > cytosolic  Hsp70 chaperone system > chaperone (Hsp70)
Identifier: 19.1.5.1
Parent bin: Protein homeostasis > protein quality control > cytosolic  Hsp70 chaperone system
